Target: Cox20
Organism: Mus musculus (translated from human by orthology)
Identifier: Q9D7J4
Protein name: Cytochrome c oxidase assembly protein COX20, mitochondrial

Regulation collected from pathway and interaction resources:
- Ar (Androgen receptor) regulates transcription of Cox20 [HTRIdb; PMID 20610535]